Organism: Spathaspora passalidarum NRRL Y-27907. Proteins placed by automatic annotation (unreviewed entries).

Member: alcohol oxidase (EC 1.1.3.13). Genes: SPAPADRAFT_54193 (G3AJP0), SPAPADRAFT_67198 (G3ANX7)
  a primary alcohol + O2 = an aldehyde + H2O2 [RHEA:19829]

Pathway: methane degradation (energy metabolism) in Spathaspora passalidarum NRRL Y-27907.
